One subsystem of EMBL GEMs Sphingobium czechense LL01, a genome-scale metabolic model of Sphingobium czechense LL01: 7 reactions and 8 genes.
The model file names no subsystems; reactions are grouped by the subsystem or pathway that their identifiers have in BiGG, VMH, KEGG or MetaCyc, so a group may be only a fragment of its pathway.

reaction | equation | compartment | EC | gene rule | PMID
Isocitrate lyase | Isocitrate => Glyoxylate + Succinate | cytosol | 4.1.3.1 | WP_066604525.1 | -
Malate synthase | Acetyl-CoA + Glyoxylate + H2O => CoA + H+ + L-Malate | cytosol | 2.3.3.9 | WP_066605427.1 | -
Malic enzyme (NADP) | L-Malate + NADP+ => CO2 + NADPH + Pyruvate | cytosol | 1.1.1.40 | WP_066602966.1 or WP_066607556.1 | -
Inorganic diphosphatase | H2O + Diphosphate => H+ + 2 Phosphate | cytosol | 3.6.1.1 | WP_066606507.1 or WP_066607337.1 | -
Inorganic triphosphatase | H2O + Inorganic triphosphate => H+ + Phosphate + Diphosphate | cytosol | 3.6.1.25 | WP_066606507.1 | -
Phosphoenolpyruvate carboxylase | CO2 + H2O + Phosphoenolpyruvate => H+ + Oxaloacetate + Phosphate | cytosol | 4.1.1.31 | WP_066604793.1 | -
Phosphoenolpyruvate carboxykinase | ATP + Oxaloacetate => ADP + CO2 + Phosphoenolpyruvate | cytosol | 4.1.1.49 | WP_066604929.1 | -

Genes: WP_066604525.1, WP_066605427.1, WP_066602966.1, WP_066607556.1, WP_066606507.1, WP_066607337.1, WP_066604793.1, WP_066604929.1

Subsystem: Anaplerotic Reactions